DNA replication in Paenibacillus elgii

Class: Genetic information processing. Proteins placed by automatic annotation (unreviewed entries).

Member: ribonucleoside-diphosphate reductase (EC 1.17.4.1). Genes: AV654_25925 (A0A163W5P6), AV654_25930 (A0A163W5Q6), AV654_21275 (A0A163XAW2), AV654_21280 (A0A163XAW8)
  a 2'-deoxyribonucleoside 5'-diphosphate + [thioredoxin]-disulfide + H2O = a ribonucleoside 5'-diphosphate + [thioredoxin]-dithiol [RHEA:23252]
